Organism: Anaerocolumna cellulosilytica. Proteins placed by automatic annotation (unreviewed entries).

Sub-pathway: UMP from uracil
Step 1 of 1: uracil phosphoribosyltransferase (EC 2.4.2.9). Genes: upp (acsn021_10710, A0A6S6R1W1)
  UMP + diphosphate = 5-phospho-alpha-D-ribose 1-diphosphate + uracil [RHEA:13017]

Sub-pathway: UMP from uridine
Step 1 of 1: uridine/cytidine kinase (EC 2.7.1.48). Genes: udk (acsn021_18340, A0A6S6R479)
  uridine + ATP = UMP + ADP + H(+) [RHEA:16825]
  cytidine + ATP = CMP + ADP + H(+) [RHEA:24674]

Pathway: UMP biosynthesis via salvage pathway (pyrimidine metabolism) in Anaerocolumna cellulosilytica.
